Organism: Modicisalibacter muralis. Proteins placed by automatic annotation (unreviewed entries).

Sub-pathway: agmatine from L-arginine
Step 1 of 1: arginine decarboxylase (EC 4.1.1.19). Genes: speA (SAMN05661010_03325, A0A1G9QDN7)
  L-arginine + H(+) = agmatine + CO2 [RHEA:17641]

Pathway: agmatine biosynthesis (amine and polyamine biosynthesis) in Modicisalibacter muralis.
